A KEGG organism pathway
Organism: Paracoccus saliphilus (Prokaryotes > Bacteria > Alphaproteobacteria > Paracoccus)
Genes are placed on KEGG's reference pathway by orthology. The organism may not use every step.

Reaction sequence 1
1. D-Fructose 6-phosphate => D-Glucosamine 6-phosphate. L-Glutamine + D-Fructose 6-phosphate <=> L-Glutamate + D-Glucosamine 6-phosphate (R00768, EC 2.6.1.16). Catalysed by glutamine---fructose-6-phosphate transaminase (isomerizing): glmS (JHX88_00285).
2. D-Glucosamine 6-phosphate <=> alpha-D-Glucosamine 1-phosphate. alpha-D-Glucosamine 1-phosphate <=> D-Glucosamine 6-phosphate (R02060, EC 5.4.2.10). Catalysed by phosphoglucosamine mutase: JHX88_13650.
3. alpha-D-Glucosamine 1-phosphate => N-Acetyl-alpha-D-glucosamine 1-phosphate. Acetyl-CoA + alpha-D-Glucosamine 1-phosphate <=> CoA + N-Acetyl-alpha-D-glucosamine 1-phosphate (R05332, EC 2.3.1.157). Catalysed by bifunctional UDP-N-acetylglucosamine pyrophosphorylase / glucosamine-1-phosphate N-acetyltransferase: glmU (JHX88_00290).
4. N-Acetyl-alpha-D-glucosamine 1-phosphate => UDP-N-acetyl-alpha-D-glucosamine. UTP + N-Acetyl-alpha-D-glucosamine 1-phosphate <=> Diphosphate + UDP-N-acetyl-alpha-D-glucosamine (R00416, EC 2.7.7.23). Catalysed by bifunctional UDP-N-acetylglucosamine pyrophosphorylase / glucosamine-1-phosphate N-acetyltransferase: glmU.
5. UDP-N-acetyl-alpha-D-glucosamine => UDP-N-acetyl-3-(1-carboxyvinyl)-D-glucosamine. Phosphoenolpyruvate + UDP-N-acetyl-alpha-D-glucosamine <=> UDP-N-acetyl-3-(1-carboxyvinyl)-D-glucosamine + Orthophosphate (R00660, EC 2.5.1.7). Catalysed by UDP-N-acetylglucosamine 1-carboxyvinyltransferase: murA (JHX88_06000).
6. UDP-N-acetyl-3-(1-carboxyvinyl)-D-glucosamine => UDP-N-acetylmuramate. UDP-N-acetylmuramate + NAD+ <=> UDP-N-acetyl-3-(1-carboxyvinyl)-D-glucosamine + NADH + H+ (R03191, EC 1.3.1.98). Catalysed by UDP-N-acetylmuramate dehydrogenase: murB (JHX88_13905). Alternatively: UDP-N-acetylmuramate + NADP+ <=> UDP-N-acetyl-3-(1-carboxyvinyl)-D-glucosamine + NADPH + H+ (R03192, EC 1.3.1.98). Catalysed by UDP-N-acetylmuramate dehydrogenase: murB.

Reaction sequence 2
1. D-Fructose 6-phosphate <=> D-Mannose 6-phosphate. D-Mannose 6-phosphate <=> D-Fructose 6-phosphate (R00772, EC 5.3.1.8). Catalysed by mannose-1-phosphate guanylyltransferase / mannose-6-phosphate isomerase: JHX88_07960.
2. D-Mannose 6-phosphate <=> D-Mannose 1-phosphate (R01818, EC 5.4.2.8). Catalysed by phosphomannomutase: JHX88_20085.
3. D-Mannose 1-phosphate <=> GDP-mannose. GTP + D-Mannose 1-phosphate <=> Diphosphate + GDP-mannose (R00885, EC 2.7.7.13). Catalysed by mannose-1-phosphate guanylyltransferase / mannose-6-phosphate isomerase: JHX88_07960.

Reaction sequence 3 (genes listed for only part of it)
1. 1,6-Anhydro-N-acetyl-beta-muramate => N-Acetylmuramic acid 6-phosphate. ATP + 1,6-Anhydro-N-acetyl-beta-muramate + H2O <=> ADP + N-Acetylmuramic acid 6-phosphate (R12755, EC 2.7.1.170). Catalysed by anhydro-N-acetylmuramic acid kinase: JHX88_06365.
2. N-Acetylmuramic acid 6-phosphate => N-Acetylmuramate. Reaction R11785. No gene is listed for this step.
3. N-Acetylmuramate => N-Acetylmuramic acid alpha-1-phosphate. N-Acetylmuramate + ATP <=> N-Acetylmuramic acid alpha-1-phosphate + ADP (R11024, EC 2.7.1.221). Catalysed by N-acetylmuramate 1-kinase: tsaE (JHX88_01140).
4. N-Acetylmuramic acid alpha-1-phosphate => UDP-N-acetylmuramate. N-Acetylmuramic acid alpha-1-phosphate + UTP <=> UDP-N-acetylmuramate + Diphosphate (R11025, EC 2.7.7.99). Catalysed by N-acetyl-alpha-D-muramate 1-phosphate uridylyltransferase: JHX88_01135.

Reaction sequence 4 (genes listed for only part of it)
1. alpha-D-Glucose => alpha-D-Glucose 6-phosphate. ATP + alpha-D-Glucose <=> ADP + alpha-D-Glucose 6-phosphate (R01786, EC 2.7.1.2). Catalysed by glucokinase: JHX88_00185.
2. alpha-D-Glucose 6-phosphate <=> D-Glucose 1-phosphate. Reaction R00959. No gene is listed for this step.
3. D-Glucose 1-phosphate <=> UDP-glucose. UTP + D-Glucose 1-phosphate <=> Diphosphate + UDP-glucose (R00289, EC 2.7.7.9). Catalysed by UTP--glucose-1-phosphate uridylyltransferase: JHX88_20115.

Further reactions
- UDP-glucose => UDP-glucuronate. UDP-glucose + H2O + 2 NAD+ <=> UDP-glucuronate + 2 NADH + 2 H+ (R00286, EC 1.1.1.22). Catalysed by UDPglucose 6-dehydrogenase: JHX88_05315.
- N-Acetyl-D-glucosamine => N-Acetyl-D-glucosamine 6-phosphate. ATP + N-Acetyl-D-glucosamine <=> ADP + N-Acetyl-D-glucosamine 6-phosphate (R01201, EC 2.7.1.59). Catalysed by N-acetylglucosamine kinase: JHX88_21630.
- UDP-alpha-D-galactose <=> UDP-alpha-D-galactofuranose (R00505, EC 5.4.99.9). Catalysed by UDP-galactopyranose mutase: glf (JHX88_21730), glf (JHX88_21830).
- D-Glucosamine 6-phosphate => D-Fructose 6-phosphate. D-Glucosamine 6-phosphate + H2O <=> D-Fructose 6-phosphate + Ammonia (R00765, EC 3.5.99.6). Catalysed by glucosamine-6-phosphate deaminase: nagB (JHX88_21585).
- N-Acetyl-D-glucosamine 6-phosphate => D-Glucosamine 6-phosphate. N-Acetyl-D-glucosamine 6-phosphate + H2O <=> D-Glucosamine 6-phosphate + Acetate (R02059, EC 3.5.1.25). Catalysed by N-acetylglucosamine-6-phosphate deacetylase: JHX88_21640.
- N-Acetyl-D-glucosamine => N-Acetyl-alpha-D-glucosamine 1-phosphate. N-Acetyl-D-glucosamine + ATP <=> N-Acetyl-alpha-D-glucosamine 1-phosphate + ADP (R08968, EC 2.7.1.162, 2.7.1.-). Catalysed by N-acetylmuramate 1-kinase: tsaE.
- Chitobiose => N-Acetyl-D-glucosamine. Chitobiose + H2O <=> 2 N-Acetyl-D-glucosamine (R00022, EC 3.2.1.52). Catalysed by beta-N-acetylhexosaminidase: JHX88_12575.
- alpha-D-Glucose 6-phosphate <=> beta-D-Fructose 6-phosphate (R02740, EC 5.3.1.9). Catalysed by glucose-6-phosphate isomerase: pgi (JHX88_10235).
- alpha-D-Glucose 6-phosphate <=> D-Fructose 6-phosphate (R13199, EC 5.3.1.9). Catalysed by glucose-6-phosphate isomerase: pgi.
- D-Glucose 1-phosphate <=> ADP-glucose. ATP + D-Glucose 1-phosphate <=> Diphosphate + ADP-glucose (R00948, EC 2.7.7.27). Catalysed by glucose-1-phosphate adenylyltransferase: glgC (JHX88_16815).
- D-Glucose 1-phosphate => dTDP-glucose. dTTP + D-Glucose 1-phosphate <=> Diphosphate + dTDP-glucose (R02328, EC 2.7.7.24). Catalysed by glucose-1-phosphate thymidylyltransferase: rfbA (JHX88_14825), rfbA (JHX88_22060).
- UDP-glucose => UDP-6-sulfoquinovose. UDP-glucose + Sulfite <=> UDP-6-sulfoquinovose + H2O (R05775, EC 3.13.1.1). Catalysed by UDP-sulfoquinovose synthase: JHX88_20210.
- UDP-L-arabinose <=> UDP-L-arabinofuranose (R09009, EC 5.4.99.9). Catalysed by UDP-galactopyranose mutase: glf.
- Arabinan => L-Arabinose. Arabinan + H2O <=> Arabinan + L-Arabinose (R01762, EC 3.2.1.55). Catalysed by alpha-L-arabinofuranosidase: JHX88_15200.
- D-Mannose => D-Mannose 6-phosphate. Protein N(pi)-phospho-L-histidine + D-Mannose <=> Protein histidine + D-Mannose 6-phosphate (R02630, EC 2.7.1.191). Catalysed by mannose PTS system EIIA component: JHX88_18725.
- D-Fructose => D-Fructose 6-phosphate. ATP + D-Fructose <=> ADP + D-Fructose 6-phosphate (R00760, EC 2.7.1.4). Catalysed by fructokinase: JHX88_00980.

Name of this pathway: Amino sugar and nucleotide sugar metabolism - Paracoccus saliphilus
KEGG pathway psap00520
Class: Metabolism > Glycan biosynthesis and metabolism

Modules complete in this genome
- UDP-GlcNAc biosynthesis, prokaryotes, Fru-6P => UDP-GlcNAc (M00909)
- UDP-MurNAc biosynthesis, Fru-6P => UDP-MurNAc (M00995)
- GDP-Man biosynthesis, Fru-6P => GDP-Man (M01000)
